Organism: Malus domestica
Source: MapMan bin assignment (PLAZA 5.0)

Genes assigned to this bin (1):
- MD16G1243600

MapMan bin: RNA processing > pre-mRNA splicing > U2-type-intron-specific major spliceosome > U5 small nuclear ribonucleoprotein particle (snRNP) > protein factor (snRNP40/U5-40kDa)
Identifier: 16.2.1.4.3
Parent bin: RNA processing > pre-mRNA splicing > U2-type-intron-specific major spliceosome > U5 small nuclear ribonucleoprotein particle (snRNP)
